Aromatic Compounds Degradation, B Ketoadipate pathway in Afipia broomeae ATCC 49717
Subsystem of EMBL GEMs Afipia broomeae ATCC 49717, a genome-scale metabolic model of Afipia broomeae ATCC 49717. It holds 9 reactions and 8 genes.
The model file names no subsystems; reactions are grouped by the subsystem or pathway that their identifiers have in BiGG, VMH, KEGG or MetaCyc, so a group may be only a fragment of its pathway.

1. 4 hydroxybenzoate NADPHoxygen oxidoreductase  3 hydroxylating, EC 1.14.13.33
   4-Hydroxybenzoate + H+ + Nicotinamide adenine dinucleotide phosphate - reduced + O2 -> H2O + Nicotinamide adenine dinucleotide phosphate + 3,4-Dihydroxybenzoate  (cytosol)
   Genes: WP_006022781.1

2. Protocatechuate 3 4 dioxygenase, EC 1.13.11.3
   O2 + 3,4-Dihydroxybenzoate -> 2 H+ + Cis,cis-Butadiene-1,2,4-tricarboxylate  (cytosol)
   Genes: WP_006021627.1 and WP_006021628.1

3. MUCCY kt, EC 5.5.1.2
   H+ + Cis,cis-Butadiene-1,2,4-tricarboxylate -> 4-Carboxymuconolactone  (cytosol)
   Genes: WP_006021306.1

4. 4CMLCL kt, EC 4.1.1.44
   H+ + 4-Carboxymuconolactone -> CO2 + 5-Oxo-4,5-dihydrofuran-2-acetate  (cytosol)
   Genes: WP_006021309.1

5. 3-oxoadipate enol-lactone hydrolase, EC 3.1.1.24
   H2O + 5-Oxo-4,5-dihydrofuran-2-acetate -> H+ + 3-Oxoadipate  (cytosol)
   Genes: WP_006021307.1

6. Coniferyl alcohol dehydrogenase
   Nicotinamide adenine dinucleotide + Coniferol -> H+ + Nicotinamide adenine dinucleotide - reduced + Coniferyl aldehyde  (cytosol)

7. Coniferyl aldehyde dehydrogenase, EC 1.2.1.68
   H2O + Nicotinamide adenine dinucleotide + Coniferyl aldehyde -> 2 H+ + Nicotinamide adenine dinucleotide - reduced + Ferulate  (cytosol)
   Genes: WP_006018844.1

8. Feruloyl coenzyme A synthetase  AMP forming, EC 6.2.1.34
   ATP + Coenzyme A + Ferulate -> AMP + Diphosphate + Feruloyl-CoA  (cytosol)
   Genes: WP_006023005.1

9. Enoyl coa hydratasealdolase, EC 4.1.2.41
   H2O + Feruloyl-CoA -> Acetyl-CoA + Vanillin  (cytosol)